L-leucine biosynthesis in Natronorubrum halalkaliphilum

Class: Amino-acid biosynthesis. Proteins placed by automatic annotation (unreviewed entries).

Sub-pathway: L-leucine from 3-methyl-2-oxobutanoate
Step 2 of 4: 3-isopropylmalate dehydratase (EC 4.2.1.33). Genes: leuD (GS429_08210, A0A6B0VLH1), leuC (GS429_08205, A0A6B0VMQ3)
  (2R,3S)-3-isopropylmalate = (2S)-2-isopropylmalate [RHEA:32287]
Step 4 of 4: branched-chain-amino-acid transaminase (EC 2.6.1.42). Genes: ilvE (GS429_03800, A0A6B0VJ97)
  L-leucine + 2-oxoglutarate = 4-methyl-2-oxopentanoate + L-glutamate [RHEA:18321]
  L-isoleucine + 2-oxoglutarate = (S)-3-methyl-2-oxopentanoate + L-glutamate [RHEA:24801]
  L-valine + 2-oxoglutarate = 3-methyl-2-oxobutanoate + L-glutamate [RHEA:24813]
